Organism: Azotobacter chroococcum NCIMB 8003. Proteins placed by automatic annotation (unreviewed entries).

Sub-pathway: dUMP from dCTP (dUTP route)
Step 1 of 2: dCTP deaminase (EC 3.5.4.13). Genes: dcd (Achr_15320, A0A0C4WLC7)
  dCTP + H2O + H(+) = dUTP + NH4(+) [RHEA:22680]
Step 2 of 2: dUTP diphosphatase (EC 3.6.1.23). Genes: dut (Achr_38600, A0A0C4WRB9)
  dUTP + H2O = dUMP + diphosphate + H(+) [RHEA:10248]

Pathway: dUMP biosynthesis (pyrimidine metabolism) in Azotobacter chroococcum NCIMB 8003.
